Organism: Desulfitobacterium hafniense Y51, genome GCF_000010045.1 (Clostridia); 1 of 9 orthologous groups of one pathway present.

- LpxD, UDP-3-O-[3-hydroxymyristoyl] glucosamine N-acyltransferase (COG1044; EC 2.3.1.191): DSY_RS17670 (WP_011461011.1, 264 aa), DSY_RS17830 (WP_011461041.1, 322 aa)
Not found in this genome: LpxA (COG1043), LpxC (COG0774), LpxB (COG0763), LpxK (COG1663), KdsA (COG2877), KdsB (COG1212), KdtA (COG1519), LpxP (COG1560)

Pathway or system: Lipid A biosynthesis.
